Thiamine diphosphate biosynthesis in Sphingobium ummariense RL-3

Class: Cofactor biosynthesis. Proteins placed by automatic annotation (unreviewed entries).

Sub-pathway: thiamine phosphate from 4-amino-2-methyl-5-diphosphomethylpyrimidine and 4-methyl-5-(2-phosphoethyl)-thiazole
Step 1 of 1: thiamine phosphate synthase (EC 2.5.1.3). Genes: thiE (M529_00625, T0KLB6)
  2-[(2R,5Z)-2-carboxy-4-methylthiazol-5(2H)-ylidene]ethyl phosphate + 4-amino-2-methyl-5-(diphosphooxymethyl)pyrimidine + 2 H(+) = thiamine phosphate + CO2 + diphosphate [RHEA:47844]
  2-(2-carboxy-4-methylthiazol-5-yl)ethyl phosphate + 4-amino-2-methyl-5-(diphosphooxymethyl)pyrimidine + 2 H(+) = thiamine phosphate + CO2 + diphosphate [RHEA:47848]
  4-methyl-5-(2-phosphooxyethyl)-thiazole + 4-amino-2-methyl-5-(diphosphooxymethyl)pyrimidine + H(+) = thiamine phosphate + diphosphate [RHEA:22328]

Not placed at a step:
Member: phosphomethylpyrimidine synthase (EC 4.1.99.17). Genes: thiC (M529_16715, T0IYW9)
  5-amino-1-(5-phospho-beta-D-ribosyl)imidazole + S-adenosyl-L-methionine = 4-amino-2-methyl-5-(phosphooxymethyl)pyrimidine + CO + 5'-deoxyadenosine + formate + L-methionine + 3 H(+) [RHEA:24840]
Member: thiazole synthase (EC 2.8.1.10). Genes: thiG (M529_08165, T0KHG5)
  [ThiS sulfur-carrier protein]-C-terminal-Gly-aminoethanethioate + 2-iminoacetate + 1-deoxy-D-xylulose 5-phosphate = [ThiS sulfur-carrier protein]-C-terminal Gly-Gly + 2-[(2R,5Z)-2-carboxy-4-methylthiazol-5(2H)-ylidene]ethyl phosphate + 2 H2O + H(+) [RHEA:26297]
Other members. Genes: M529_04850 (T0IWX3)
